Pathway: Atrazine degradation - Eremothecium gossypii
KEGG pathway ago00791
Organism: Eremothecium gossypii (Eukaryotes > Fungi > Ascomycetes > Saccharomycetes)
Genes are placed on KEGG's reference pathway by orthology. The organism may not use every step.
Class: Metabolism > Xenobiotics biodegradation and metabolism

Reactions:
* Urea => Urea-1-carboxylate. ATP + Urea + HCO3- <=> ADP + Orthophosphate + Urea-1-carboxylate (R00774, EC 6.3.4.6). Catalysed by urea carboxylase / allophanate hydrolase: AGOS_ADR051C.
* Urea-1-carboxylate => CO2. Urea-1-carboxylate + H2O <=> 2 CO2 + 2 Ammonia (R00005, EC 3.5.1.54). Catalysed by urea carboxylase / allophanate hydrolase: AGOS_ADR051C.

Compounds on the reference map, across all species:
CO2; Urea; HCO3-; Urea-1-carboxylate; Cyanamide; Atrazine; Hydroxyatrazine; N-Isopropylammelide; Cyanuric acid; Biuret; Deisopropylatrazine; Deisopropylhydroxyatrazine; N-Ethylammelide; Deethylatrazine; Deisopropyldeethylatrazine; Ammeline; Ammelide; 2-Chloro-4-hydroxy-6-amino-1,3,5-triazine; Melamine; Cyromazine; N-Cyclopropylammeline; N-Cyclopropylammelide; Guanidine; 1-Carboxybiuret; Urea-1,3-dicarboxylate; Guanylurea; Carboxyguanidine; Triuret
